A KEGG organism pathway
Organism: Truepera radiovictrix (Prokaryotes > Bacteria > Deinococcota > Truepera)
Derived from the reference map by orthology, which does not show that the pathway is active here.

Reaction sequence 1:
1. Acetyl-CoA <=> Acetyl phosphate. Acetyl-CoA + Orthophosphate <=> CoA + Acetyl phosphate (R00230, EC 2.3.1.8). Catalysed by phosphate acetyltransferase: Trad_1917.
2. Acetyl phosphate <=> Acetate. ATP + Acetate <=> ADP + Acetyl phosphate (R00315, EC 2.7.2.1). Catalysed by acetate kinase: Trad_1471.

Reaction sequence 2 (genes listed for only part of it):
1. Acetyl-CoA => Pyruvate. Reaction R01196 or R10866. No gene is listed for this step.
2. Pyruvate => Phosphoenolpyruvate. ATP + Pyruvate + H2O <=> AMP + Phosphoenolpyruvate + Orthophosphate (R00199, EC 2.7.9.2). Catalysed by pyruvate, water dikinase: Trad_1799.
3. Phosphoenolpyruvate => Oxaloacetate. Orthophosphate + Oxaloacetate <=> H2O + Phosphoenolpyruvate + CO2 (R00345, EC 4.1.1.31). Catalysed by phosphoenolpyruvate carboxylase: Trad_2384.
4. Oxaloacetate => (S)-Malate. (S)-Malate + NAD+ <=> Oxaloacetate + NADH + H+ (R00342, EC 1.1.1.37). Catalysed by malate dehydrogenase: Trad_2990.
5. (S)-Malate <=> Fumarate. (S)-Malate <=> Fumarate + H2O (R01082, EC 4.2.1.2). Catalysed by fumarate hydratase, class II: Trad_1860.
6. Fumarate <=> Succinate. Quinone + Succinate <=> Hydroquinone + Fumarate (R02164, EC 1.3.5.1). Catalysed by succinate dehydrogenase flavoprotein subunit: Trad_0357; succinate dehydrogenase iron-sulfur subunit: Trad_0358; succinate dehydrogenase cytochrome b subunit: Trad_0355; succinate dehydrogenase membrane anchor subunit: Trad_0356.
7. Succinate => Succinyl-CoA. ATP + Succinate + CoA <=> ADP + Orthophosphate + Succinyl-CoA (R00405, EC 6.2.1.5). Catalysed by succinyl-CoA synthetase alpha subunit: Trad_1258; succinyl-CoA synthetase beta subunit: Trad_1259.
8. Succinyl-CoA => 2-Oxoglutarate. Reaction R01197. No gene is listed for this step.
9. 2-Oxoglutarate => Isocitrate. Isocitrate + NADP+ <=> 2-Oxoglutarate + CO2 + NADPH + H+ (R00267, EC 1.1.1.42). Catalysed by isocitrate dehydrogenase: Trad_1633.
10. Isocitrate => cis-Aconitate. Isocitrate <=> cis-Aconitate + H2O (R01900, EC 4.2.1.3). Catalysed by aconitate hydratase A / 2-methylisocitrate dehydratase: Trad_0147.
11. cis-Aconitate => Citrate. Citrate <=> cis-Aconitate + H2O (R01325, EC 4.2.1.3). Catalysed by aconitate hydratase A / 2-methylisocitrate dehydratase: Trad_0147.
12. Citrate => (3S)-Citryl-CoA. Reaction R01322. No gene is listed for this step.
13. (3S)-Citryl-CoA => Oxaloacetate + Acetyl-CoA. Reaction R00354. No gene is listed for this step.

Further reactions:
Acetyl-CoA => Malonyl-CoA. ATP + Acetyl-CoA + HCO3- <=> ADP + Orthophosphate + Malonyl-CoA (R00742, EC 6.4.1.2). Catalysed by acetyl-CoA carboxylase, biotin carboxylase subunit: Trad_1116; acetyl-CoA carboxylase carboxyl transferase subunit alpha: Trad_1087; acetyl-CoA carboxylase carboxyl transferase subunit beta: Trad_1086; acetyl-CoA carboxylase biotin carboxyl carrier protein: Trad_1115.
(S)-Methylmalonyl-CoA => (R)-Methylmalonyl-CoA. (R)-Methylmalonyl-CoA <=> (S)-Methylmalonyl-CoA (R02765, EC 5.1.99.1). Catalysed by methylmalonyl-CoA/ethylmalonyl-CoA epimerase: Trad_1762.
(R)-Methylmalonyl-CoA <=> Succinyl-CoA (R00833, EC 5.4.99.2). Catalysed by methylmalonyl-CoA mutase, N-terminal domain: Trad_0513, Trad_1710; methylmalonyl-CoA mutase, C-terminal domain: Trad_1711.
Acetoacetyl-CoA => Acetyl-CoA. 2 Acetyl-CoA <=> CoA + Acetoacetyl-CoA (R00238, EC 2.3.1.9). Catalysed by acetyl-CoA C-acetyltransferase: Trad_1984.
10-Formyltetrahydrofolate => 5,10-Methenyltetrahydrofolate. 5,10-Methenyltetrahydrofolate + H2O <=> 10-Formyltetrahydrofolate + H+ (R01655, EC 3.5.4.9). Catalysed by methylenetetrahydrofolate dehydrogenase (NADP+) / methenyltetrahydrofolate cyclohydrolase: Trad_1119.
5,10-Methenyltetrahydrofolate => 5,10-Methylenetetrahydrofolate. 5,10-Methylenetetrahydrofolate + NADP+ <=> 5,10-Methenyltetrahydrofolate + NADPH (R01220, EC 1.5.1.5). Catalysed by methylenetetrahydrofolate dehydrogenase (NADP+) / methenyltetrahydrofolate cyclohydrolase: Trad_1119.
Acetate => Acetyl-CoA. ATP + Acetate + CoA <=> AMP + Diphosphate + Acetyl-CoA (R00235, EC 6.2.1.1). Catalysed by acetyl-CoA synthetase: Trad_0252, Trad_0253.

Name of this pathway: Carbon fixation pathways in prokaryotes - Truepera radiovictrix
KEGG pathway tra00720
Class: Metabolism > Energy metabolism

Modules complete in this genome:
Phosphate acetyltransferase-acetate kinase pathway, acetyl-CoA => acetate (M00579)
